Gluconeogenesis in Mycena chlorophos

Class: Carbohydrate biosynthesis. Proteins placed by automatic annotation (unreviewed entries).

Member: triose-phosphate isomerase (EC 5.3.1.1). Genes: HMN09_00551600 (A0A8H6T8P7)
  D-glyceraldehyde 3-phosphate = dihydroxyacetone phosphate [RHEA:18585]
Member: phosphoenolpyruvate carboxykinase (ATP) (EC 4.1.1.49). Genes: HMN09_01036700 (A0A8H6SGB6)
  oxaloacetate + ATP = phosphoenolpyruvate + ADP + CO2 [RHEA:18617]
Member: pyruvate carboxylase (EC 6.4.1.1). Genes: HMN09_01348300 (A0A8H6S018)
  hydrogencarbonate + pyruvate + ATP = oxaloacetate + ADP + phosphate + H(+) [RHEA:20844]
